XMP biosynthesis via de novo pathway in Bemisia tabaci

Class: Purine metabolism. Proteins placed by automatic annotation (unreviewed entries).

Sub-pathway: XMP from IMP
Step 1 of 1: IMP dehydrogenase (EC 1.1.1.205). Genes: A0A7S5HG01
  IMP + NAD(+) + H2O = XMP + NADH + H(+) [RHEA:11708]
